# Photosynthesis > photophosphorylation > ATP synthase complex > assembly > assembly factor (BFA1)

Organism: Oryza sativa Japonica Group
Source: MapMan bin assignment (MapMan store resource 541)

Genes assigned to this bin (1):
- LOC_Os03g55164

Identifier: 1.1.9.3.2
Parent bin: Photosynthesis > photophosphorylation > ATP synthase complex > assembly
